Pentose and glucuronate interconversion in Bordetella genomosp. 9

Class: Carbohydrate metabolism. Proteins placed by automatic annotation (unreviewed entries).

Member: mannonate dehydratase (EC 4.2.1.8). Genes: CAL13_02750 (A0A1W6Z548)
  D-mannonate = 2-dehydro-3-deoxy-D-gluconate + H2O [RHEA:20097]
